Solute transport > channels > mechanosensitive ion channel (Piezo)
Manihot esculenta, MapMan bin assignment (MapMan store resource 540)

Identifier: 24.3.17
Parent bin: Solute transport > channels

Genes assigned to this bin (2):
- LOC110622071 (piezo-type mechanosensitive ion channel homolog)
- LOC110615204 (piezo-type mechanosensitive ion channel homolog)
